Fatty acid elongation in Drosophila erecta
Subsystem of Path2Models BMID000000140528, a genome-scale metabolic model of Drosophila erecta. It holds 31 reactions and 27 genes.
The model assigns no subsystems; reactions are grouped by the KEGG pathway of their KEGG reaction, so a group may be only a fragment of its pathway. Arrows are two-way because the pipeline did not curate directions.

- H(+) + (E)-hexadec-2-enoyl-CoA + NADPH ⇌ NADP(+) + palmitoyl-CoA in the intracellular. hexadecanoyl-CoA:NADP+ trans-2-oxidoreductase (EC 1.3.1.38, 1.3.1.8), encoded by LOC6549270 or Mcad or LOC6551554 or LOC6549492 or ACOX1 or Acadvl or Acox57D-p or Acox57D-d or Acox3.
- H(+) + NADPH + trans-tetradec-2-enoyl-CoA ⇌ myristoyl-CoA(4-) + NADP(+) in the intracellular. trans-Tetradec-2-enoyl-CoA reductase (EC 1.3.1.38, 1.3.1.8), encoded by LOC6549270 or Mcad or LOC6551554 or LOC6549492 or ACOX1 or Acadvl or Acox57D-p or Acox57D-d or Acox3.
- H(+) + NADPH + trans-dodec-2-enoyl-CoA(4-) ⇌ lauroyl-CoA(4-) + NADP(+) in the intracellular. trans-Dodec-2-enoyl-CoA reductase (EC 1.3.1.38, 1.3.1.8), encoded by LOC6549270 or Mcad or LOC6551554 or LOC6549492 or ACOX1 or Acox57D-p or Acox57D-d or Acox3.
- CoA + 3-oxotetradecanoyl-CoA ⇌ acetyl-CoA(4-) + lauroyl-CoA(4-) in the intracellular. Lauroyl-CoA:acetyl-CoA C-acyltransferase (EC 2.3.1.155, 2.3.1.16, 2.3.1.9), encoded by yip2 or Mtpbeta.
- CoA + 3-oxopalmitoyl-CoA(4-) ⇌ acetyl-CoA(4-) + myristoyl-CoA(4-) in the intracellular. myristoyl-CoA:acetylCoA C-myristoyltransferase (EC 2.3.1.155, 2.3.1.16, 2.3.1.9), encoded by yip2 or Mtpbeta.
- CoA + 3-oxolauroyl-CoA ⇌ acetyl-CoA(4-) + decanoyl-CoA in the intracellular. Decanoyl-CoA:acetyl-CoA C-acyltransferase (EC 2.3.1.155, 2.3.1.16, 2.3.1.9), encoded by yip2 or Mtpbeta.
- CoA + 3-oxodecanoyl-CoA ⇌ acetyl-CoA(4-) + octanoyl-CoA(4-) in the intracellular. Octanoyl-CoA:acetyl-CoA C-acyltransferase (EC 2.3.1.155, 2.3.1.16, 2.3.1.9), encoded by yip2 or Mtpbeta.
- CoA + 3-oxooctanoyl-CoA ⇌ acetyl-CoA(4-) + hexanoyl-CoA in the intracellular. Hexanoyl-CoA:acetyl-CoA C-acyltransferase (EC 2.3.1.155, 2.3.1.16, 2.3.1.9), encoded by yip2 or Mtpbeta.
- CoA + 3-oxohexanoyl-CoA ⇌ acetyl-CoA(4-) + butanoyl-CoA in the intracellular. butanoyl-CoA:acetyl-CoA C-butanoyltransferase (EC 2.3.1.155, 2.3.1.16, 2.3.1.9), encoded by yip2 or Mtpbeta or Acat2 or Acat1.
- CoA + 3-oxo-fatty acyl-CoA ⇌ acetyl-CoA(4-) + acyl-CoA in the intracellular. Acyl-CoA:acetyl-CoA C-acyltransferase (EC 2.3.1.16), encoded by yip2 or Mtpbeta.
- H(+) + trans-2,3-didehydroacyl-CoA + NADPH ⇌ acyl-CoA + NADP(+) in the intracellular. acyl-CoA:NADP+ 2-oxidoreductase (EC 1.3.1.37, 1.3.1.38, 1.3.1.8, 1.3.1.93), encoded by Sc2 or LOC6549270.
- CoA + CO(2) + 3-oxo-fatty acyl-CoA ⇌ malonyl-CoA(5-) + acyl-CoA in the intracellular. acyl-CoA:malonyl-CoA C-acyltransferase (decarboxylating) (EC 2.3.1.199), encoded by LOC6543868 or LOC6543867.
- H(+) + trans-dec-2-enoyl-CoA + NADPH ⇌ decanoyl-CoA + NADP(+) in the intracellular. trans-Dec-2-enoyl-CoA reductase (EC 1.3.1.38, 1.3.1.8), encoded by LOC6549270 or Mcad or LOC6551554 or LOC6549492 or ACOX1 or Acox57D-p or Acox57D-d or Acox3.
- H(+) + NADPH + trans-oct-2-enoyl-CoA ⇌ octanoyl-CoA(4-) + NADP(+) in the intracellular. trans-Oct-2-enoyl-CoA reductase (EC 1.3.1.38, 1.3.1.8), encoded by LOC6549270 or Mcad or LOC6551554 or LOC6549492 or ACOX1 or Acox57D-p or Acox57D-d or Acox3.
- H(+) + NADPH + trans-hex-2-enoyl-CoA ⇌ NADP(+) + hexanoyl-CoA in the intracellular. trans-Hex-2-enoyl-CoA reductase (EC 1.3.1.38, 1.3.1.8), encoded by LOC6549270 or LOC6545091 or Mcad or LOC6551554 or LOC6549492 or ACOX1 or Acox57D-p or Acox57D-d or Arc42 or Acox3.
- H(+) + NADPH + 3-oxo-fatty acyl-CoA ⇌ NADP(+) + (R)-3-hydroxyacyl-CoA in the intracellular. (3R)-3-Hydroxyacyl-CoA:NADP+ oxidoreductase (EC 1.1.1.330, 1.1.1.36), encoded by spidey.
- H2O + palmitoyl-CoA ⇌ H(+) + palmitate + CoA in the intracellular. Palmitoyl-CoA hydrolase (EC 3.1.2.2, 3.1.2.22), encoded by Ppt1 or Ppt2 or LOC6545089 or Acsl or bgm.
- H2O + (E)-hexadec-2-enoyl-CoA ⇌ (S)-3-hydroxypalmitoyl-CoA in the intracellular. (S)-3-Hydroxyhexadecanoyl-CoA hydro-lyase (EC 4.2.1.17, 4.2.1.74), encoded by Echs1 or Mtpalpha.
- H(+) + NADH(2-) + 3-oxopalmitoyl-CoA(4-) ⇌ NAD(+) + (S)-3-hydroxypalmitoyl-CoA in the intracellular. (S)-3-Hydroxyhexadecanoyl-CoA:NAD+ oxidoreductase (EC 1.1.1.211, 1.1.1.35), encoded by Mtpalpha.
- H(+) + NADH(2-) + 3-oxotetradecanoyl-CoA ⇌ (S)-3-hydroxytetradecanoyl-CoA + NAD(+) in the intracellular. (S)-3-Hydroxytetradecanoyl-CoA:NAD+ oxidoreductase (EC 1.1.1.211, 1.1.1.35), encoded by Mtpalpha.
- H2O + trans-tetradec-2-enoyl-CoA ⇌ (S)-3-hydroxytetradecanoyl-CoA in the intracellular. (S)-3-Hydroxytetradecanoyl-CoA hydro-lyase (EC 4.2.1.17, 4.2.1.74), encoded by Echs1 or Mtpalpha.
- H(+) + NADH(2-) + 3-oxolauroyl-CoA ⇌ (S)-3-hydroxylauroyl-CoA + NAD(+) in the intracellular. (S)-3-hydroxydodecanoyl-CoA:NAD+ oxidoreductase (EC 1.1.1.211, 1.1.1.35), encoded by Mtpalpha.
- H2O + trans-dodec-2-enoyl-CoA(4-) ⇌ (S)-3-hydroxylauroyl-CoA in the intracellular. (S)-3-Hydroxydodecanoyl-CoA hydro-lyase (EC 4.2.1.17, 4.2.1.74), encoded by Echs1 or Mtpalpha.
- H(+) + NADH(2-) + 3-oxodecanoyl-CoA ⇌ (S)-3-hydroxydecanoyl-CoA + NAD(+) in the intracellular. (S)-hydroxydecanoyl-CoA:NAD+ oxidoreductase (EC 1.1.1.211, 1.1.1.35), encoded by Mtpalpha.
- H2O + trans-dec-2-enoyl-CoA ⇌ (S)-3-hydroxydecanoyl-CoA in the intracellular. (S)-Hydroxydecanoyl-CoA hydro-lyase (EC 4.2.1.17, 4.2.1.74), encoded by Echs1 or Mtpalpha.
- H(+) + NADH(2-) + 3-oxooctanoyl-CoA ⇌ (S)-3-hydroxyoctanoyl-CoA + NAD(+) in the intracellular. (S)-hydroxyoctanoyl-CoA:NAD+ oxidoreductase (EC 1.1.1.211, 1.1.1.35), encoded by Mtpalpha.
- H2O + trans-oct-2-enoyl-CoA ⇌ (S)-3-hydroxyoctanoyl-CoA in the intracellular. (S)-Hydroxyoctanoyl-CoA hydro-lyase (EC 4.2.1.17, 4.2.1.74), encoded by Echs1 or Mtpalpha.
- H(+) + NADH(2-) + 3-oxohexanoyl-CoA ⇌ (S)-3-hydroxyhexanoyl-CoA + NAD(+) in the intracellular. (S)-hydroxyhexanoyl-CoA:NAD+ oxidoreductase (EC 1.1.1.211, 1.1.1.35), encoded by Mtpalpha.
- H2O + trans-hex-2-enoyl-CoA ⇌ (S)-3-hydroxyhexanoyl-CoA in the intracellular. (S)-Hydroxyhexanoyl-CoA hydro-lyase (EC 4.2.1.-, 4.2.1.17, 4.2.1.74), encoded by Echs1 or Mtpalpha.
- H(+) + NADH(2-) + 3-oxo-fatty acyl-CoA ⇌ NAD(+) + (S)-3-hydroxyacyl-CoA in the intracellular. (3S)-3-Hydroxyacyl-CoA:NAD+ oxidoreductase (EC 1.1.1.211, 1.1.1.35), encoded by Mtpalpha.
- H2O + trans-2,3-didehydroacyl-CoA ⇌ (S)-3-hydroxyacyl-CoA in the intracellular. (3S)-3-Hydroxyacyl-CoA hydro-lyase (EC 4.2.1.134, 4.2.1.17, 4.2.1.74), encoded by Hacd1 or Echs1 or Mtpalpha.